A KEGG organism pathway
Organism: Segatella oris (Prokaryotes > Bacteria > Bacteroidota > Segatella)
Genes are placed on KEGG's reference pathway by orthology. The organism may not use every step.

[Genes]
NCTC13071_00384: 16S ribosomal RNA [K01977]
NCTC13071_01034: 16S ribosomal RNA [K01977]
NCTC13071_02143: 16S ribosomal RNA [K01977]
NCTC13071_02526: 16S ribosomal RNA [K01977]
NCTC13071_02767: 16S ribosomal RNA [K01977]
NCTC13071_00381: 23S ribosomal RNA [K01980]
NCTC13071_01038: 23S ribosomal RNA [K01980]
NCTC13071_02140: 23S ribosomal RNA [K01980]
NCTC13071_02523: 23S ribosomal RNA [K01980]
NCTC13071_02770: 23S ribosomal RNA [K01980]
NCTC13071_00380: 5S ribosomal RNA [K01985]
NCTC13071_01039: 5S ribosomal RNA [K01985]
NCTC13071_02139: 5S ribosomal RNA [K01985]
NCTC13071_02522: 5S ribosomal RNA [K01985]
NCTC13071_02771: 5S ribosomal RNA [K01985]
rpsA (NCTC13071_01104): 70 kDa antigen [K02945]
rpsB (NCTC13071_00907): Vegetative protein 209 [K02967]
rpsC (NCTC13071_02470): BS2 [K02982]
rpsD (NCTC13071_02451): BS5 [K02986]
rpsE (NCTC13071_02459): 30S ribosomal protein S5 [K02988]
rpsF (NCTC13071_01769): 30S ribosomal protein S6 [K02990]
rpsG (NCTC13071_02480): 30S ribosomal protein S7 [K02992]
rpsH (NCTC13071_02462): 30S ribosomal protein S8 [K02994]
rpsI (NCTC13071_00906): 30S ribosomal protein S9 [K02996]
rpsJ (NCTC13071_02477): BS13 [K02946]
rpsK (NCTC13071_02452): 30S ribosomal protein S11 [K02948]
rpsL (NCTC13071_02481): 30S ribosomal protein S12 [K02950]
rpsM (NCTC13071_02453): BS14 [K02952]
rpsN (NCTC13071_02463): 30S ribosomal protein S14 [K02954]
rpsO (NCTC13071_02434): BS18 [K02956]
rpsP (NCTC13071_01330): BS17 [K02959]
rpsQ (NCTC13071_02467): BS16 [K02961]
rpsR (NCTC13071_01768): 30S ribosomal protein S18 [K02963]
rpsS (NCTC13071_02472): BS17 [K02965]
rpsT (NCTC13071_02589): 30S ribosomal protein S20 [K02968]
rpsU (NCTC13071_02505): 30S ribosomal protein S21 [K02970]
rplA (NCTC13071_02517): 50S ribosomal protein L1 [K02863]
rplB (NCTC13071_02473): 50S ribosomal protein L2 [K02886]
rplC (NCTC13071_02476): 50S ribosomal protein L3 [K02906]
rplD (NCTC13071_02475): 50S ribosomal protein L4 [K02926]
rplE (NCTC13071_02464): 50S ribosomal protein L5 [K02931]
rplF (NCTC13071_02461): BL10 [K02933]
rplI (NCTC13071_01767): 50S ribosomal protein L9 [K02939]
rplJ (NCTC13071_02518): 50S ribosomal protein L10 [K02864]
rplK (NCTC13071_02516): 50S ribosomal protein L11 [K02867]
rplL (NCTC13071_02519): 50S ribosomal protein L7/L12 [K02935]
rplM (NCTC13071_00905): 50S ribosomal protein L13 [K02871]
rplN (NCTC13071_02466): RRP-L14 [K02874]
rplO (NCTC13071_02457): 50S ribosomal protein L15 [K02876]
rplP (NCTC13071_02469): RRP-L16 [K02878]
rplQ (NCTC13071_02449): 50S ribosomal protein L17 [K02879]
rplR (NCTC13071_02460): BL22 [K02881]
rplS (NCTC13071_02342): RRP-L19 [K02884]
rplT (NCTC13071_01560): 50S ribosomal protein L20 [K02887]
rplU (NCTC13071_01791): 50S ribosomal protein L21 [K02888]
rplV (NCTC13071_02471): 50S ribosomal protein L22 [K02890]
rplW (NCTC13071_02474): 50S ribosomal protein L23 [K02892]
rplX (NCTC13071_02465): 50S ribosomal protein L24 [K02895]
rplY (NCTC13071_01367): General stress protein CTC [K02897]
rpmA (NCTC13071_01792): 50S ribosomal protein L27 [K02899]
rpmB (NCTC13071_01741): 50S ribosomal protein L28 [K02902]
rpmC (NCTC13071_02468): 50S ribosomal protein L29 [K02904]
rpmD (NCTC13071_02458): 50S ribosomal protein L30 [K02907]
rpmE2 (NCTC13071_00279): 50S ribosomal protein L31 type B [K02909]
rpmF (NCTC13071_00361): 50S ribosomal protein L32 [K02911]
rpmG2 (NCTC13071_01740): 50S ribosomal protein L33 2 [K02913]
rpmH (NCTC13071_02546): 50S ribosomal protein L34 [K02914]
rpmI (NCTC13071_01559): 50S ribosomal protein L35 [K02916]

The pathway described above: Ribosome - Segatella oris
KEGG pathway poc03010
Class: Genetic Information Processing > Translation
